MapMan bin: Nucleotide metabolism > purines > salvage pathway
Species: Magnolia biondii
Database: MapMan bin assignment (PLAZA 5.0)
Identifier: 6.1.3
Parent bin: Nucleotide metabolism > purines
Child terms with annotated genes: Nucleotide metabolism > purines > salvage pathway > adenine phosphoribosyltransferase (4); Nucleotide metabolism > purines > salvage pathway > hypoxanthine/guanine phosphoribosyltransferase (1)

Nucleotide metabolism > purines > salvage pathway > adenine phosphoribosyltransferase (4):
MBI04_g32489_MAGBIO MBI04_g37593_MAGBIO MBI16_g18629_MAGBIO MBI19_g36129_MAGBIO

Nucleotide metabolism > purines > salvage pathway > hypoxanthine/guanine phosphoribosyltransferase (1):
MBI04_g42205_MAGBIO
